Organism: Nicotiana sylvestris
Source: PlantRegMap

Genes with the motif in their promoter (487):
LOC104209961 LOC104210050 LOC104210144 LOC104210145 LOC104210189 LOC104210204 LOC104210226 LOC104210386 LOC104210472 LOC104210513 LOC104210643 LOC104210689 LOC104210820 LOC104210852 LOC104211181 LOC104211323 LOC104211373 LOC104211479 LOC104211495 LOC104211550 LOC104211571 LOC104211656 LOC104211657 LOC104211658 LOC104211662
LOC104211669 LOC104211689 LOC104211805 LOC104211852 LOC104211952 LOC104212027 LOC104212032 LOC104212191 LOC104212196 LOC104212245 LOC104212363 LOC104212487 LOC104212498 LOC104212551 LOC104212558 LOC104212667 LOC104212685 LOC104212709 LOC104212732 LOC104212763 LOC104212840 LOC104212843 LOC104212864 LOC104212944 LOC104213010
LOC104213053 LOC104213128 LOC104213163 LOC104213174 LOC104213201 LOC104213241 LOC104213272 LOC104213273 LOC104213286 LOC104213316 LOC104213355 LOC104213426 LOC104213615 LOC104213659 LOC104213712 LOC104213970 LOC104214163 LOC104214165 LOC104214250 LOC104214322 LOC104214420 LOC104214451 LOC104214480 LOC104214553 LOC104214598
LOC104214641 LOC104214707 LOC104214855 LOC104214905 LOC104215070 LOC104215088 LOC104215151 LOC104215159 LOC104215174 LOC104215196 LOC104215240 LOC104215318 LOC104215327 LOC104215482 LOC104215746 LOC104215750 LOC104215778 LOC104215886 LOC104215898 LOC104215918 LOC104215946 LOC104216001 LOC104216021 LOC104216169 LOC104216214
LOC104216229 LOC104216241 LOC104216301 LOC104216326 LOC104216386 LOC104216544 LOC104216592 LOC104216653 LOC104216719 LOC104216764 LOC104216951 LOC104216955 LOC104216997 LOC104217094 LOC104217165 LOC104217603 LOC104217717 LOC104217815 LOC104217927 LOC104218231 LOC104218239 LOC104218249 LOC104218470 LOC104218494 LOC104218578
LOC104218637 LOC104218738 LOC104218895 LOC104218983 LOC104218986 LOC104219007 LOC104219123 LOC104219318 LOC104219355 LOC104219365 LOC104219380 LOC104219409 LOC104219513 LOC104219637 LOC104219760 LOC104219785 LOC104219822 LOC104219830 LOC104219922 LOC104219958 LOC104220261 LOC104220280 LOC104220490 LOC104220511 LOC104220528
LOC104220655 LOC104220919 LOC104221028 LOC104221328 LOC104221336 LOC104221407 LOC104221565 LOC104221838 LOC104221849 LOC104221941 LOC104222292 LOC104222365 LOC104222403 LOC104222752 LOC104222808 LOC104222924 LOC104222940 LOC104222948 LOC104222978 LOC104223016 LOC104223041 LOC104223064 LOC104223072 LOC104223210 LOC104223271
LOC104223385 LOC104223528 LOC104223808 LOC104223816 LOC104223875 LOC104223969 LOC104224439 LOC104224585 LOC104224649 LOC104224734 LOC104224772 LOC104224984 LOC104225125 LOC104225133 LOC104225237 LOC104225365 LOC104225366 LOC104225371 LOC104225511 LOC104225617 LOC104225689 LOC104225756 LOC104225819 LOC104225823 LOC104225917
LOC104226047 LOC104226109 LOC104226183 LOC104226325 LOC104226358 LOC104226378 LOC104226397 LOC104226412 LOC104226475 LOC104226514 LOC104226572 LOC104226673 LOC104226793 LOC104226807 LOC104226866 LOC104227071 LOC104227142 LOC104227154 LOC104227421 LOC104227804 LOC104227840 LOC104227853 LOC104227894 LOC104227994 LOC104228005
LOC104228017 LOC104228030 LOC104228096 LOC104228110 LOC104228177 LOC104228199 LOC104228202 LOC104228344 LOC104228431 LOC104228503 LOC104228525 LOC104228534 LOC104228611 LOC104228671 LOC104228736 LOC104228761 LOC104228956 LOC104228983 LOC104229419 LOC104229420 LOC104229431 LOC104229542 LOC104229670 LOC104229705 LOC104229759
LOC104229761 LOC104229813 LOC104229905 LOC104230083 LOC104230155 LOC104230216 LOC104230229 LOC104230267 LOC104230281 LOC104230315 LOC104230404 LOC104230430 LOC104230435 LOC104230501 LOC104230556 LOC104230668 LOC104231056 LOC104231201 LOC104231285 LOC104231339 LOC104231423 LOC104231444 LOC104231610 LOC104232168 LOC104232221
LOC104232467 LOC104232473 LOC104232531 LOC104232550 LOC104232679 LOC104232760 LOC104232761 LOC104232785 LOC104232947 LOC104232950 LOC104233106 LOC104233136 LOC104233160 LOC104233204 LOC104233235 LOC104233386 LOC104233406 LOC104233425 LOC104233504 LOC104233545 LOC104233574 LOC104233602 LOC104233739 LOC104233750 LOC104233764
LOC104233840 LOC104233927 LOC104233987 LOC104233999 LOC104234251 LOC104234395 LOC104234436 LOC104234483 LOC104234642 LOC104234891 LOC104234973 LOC104234987 LOC104234990 LOC104235252 LOC104235293 LOC104235307 LOC104235331 LOC104235346 LOC104235361 LOC104235385 LOC104235477 LOC104235550 LOC104235690 LOC104235798 LOC104235862
LOC104235931 LOC104236066 LOC104236147 LOC104236258 LOC104236270 LOC104236532 LOC104236551 LOC104236675 LOC104236692 LOC104236700 LOC104236993 LOC104237005 LOC104237012 LOC104237250 LOC104237292 LOC104237310 LOC104237520 LOC104237521 LOC104237585 LOC104237629 LOC104237660 LOC104237695 LOC104238128 LOC104238241 LOC104238262
LOC104238376 LOC104238566 LOC104238742 LOC104238826 LOC104238912 LOC104238978 LOC104238999 LOC104239055 LOC104239166 LOC104239507 LOC104239708 LOC104239777 LOC104239794 LOC104239846 LOC104239999 LOC104240018 LOC104240040 LOC104240077 LOC104240149 LOC104240190 LOC104240256 LOC104240391 LOC104240614 LOC104240670 LOC104240722
LOC104240744 LOC104240938 LOC104240980 LOC104241045 LOC104241216 LOC104241229 LOC104241394 LOC104241512 LOC104241651 LOC104241690 LOC104241880 LOC104242076 LOC104242240 LOC104242273 LOC104242287 LOC104242290 LOC104242301 LOC104242323 LOC104242336 LOC104242358 LOC104242397 LOC104242584 LOC104242617 LOC104242686 LOC104242822
LOC104242905 LOC104242982 LOC104243050 LOC104243089 LOC104243148 LOC104243201 LOC104243214 LOC104243321 LOC104243430 LOC104243471 LOC104243622 LOC104243717 LOC104243774 LOC104243780 LOC104243787 LOC104243912 LOC104244140 LOC104244236 LOC104244562 LOC104244655 LOC104244675 LOC104244782 LOC104244894 LOC104245015 LOC104245060
LOC104245364 LOC104245449 LOC104245692 LOC104245886 LOC104246048 LOC104246095 LOC104246201 LOC104246216 LOC104246367 LOC104246457 LOC104246504 LOC104246507 LOC104246638 LOC104246654 LOC104246777 LOC104246816 LOC104246822 LOC104246865 LOC104246892 LOC104246903 LOC104247106 LOC104247239 LOC104247260 LOC104247344 LOC104247366
LOC104247518 LOC104247552 LOC104247569 LOC104247769 LOC104247844 LOC104247880 LOC104247908 LOC104248060 LOC104248122 LOC104248152 LOC104248176 LOC104248198 LOC104248215 LOC104248475 LOC104248567 LOC104248598 LOC104248801 LOC104248808 LOC104248813 LOC104248864 LOC104249034 LOC104249167 LOC104249234 LOC104249319 LOC104249504
LOC104249537 LOC104249588 LOC104249644 LOC104249672 LOC104249681 LOC104249726 LOC104249836 LOC104250183 TRNAE-CUC TRNAI-AAU TRNAK-UUU TRNAS-AGA

Regulon: LOC104228064 targets
